Organism: Tarenaya hassleriana
Source: PlantRegMap
Method: promoter scan with the factor's binding motif, no further support

Genes with the motif in their promoter (396):
LOC104798428, LOC104798573, LOC104798574, LOC104798614, LOC104798627, LOC104798847, LOC104798876, LOC104798966, LOC104799017, LOC104799065, LOC104799221, LOC104799371, LOC104799380, LOC104799381, LOC104799454, LOC104799577, LOC104799608, LOC104799652, LOC104799714, LOC104799757, LOC104799878, LOC104800015, LOC104800021, LOC104800058, LOC104800164,
LOC104800563, LOC104800627, LOC104800714, LOC104800716, LOC104800751, LOC104800900, LOC104800983, LOC104801006, LOC104801092, LOC104801194, LOC104801229, LOC104801233, LOC104801343, LOC104801351, LOC104801360, LOC104801401, LOC104801402, LOC104801449, LOC104801450, LOC104801532, LOC104801564, LOC104801592, LOC104801673, LOC104801676, LOC104801685,
LOC104801709, LOC104802013, LOC104802142, LOC104802282, LOC104802437, LOC104802446, LOC104802526, LOC104802529, LOC104802531, LOC104802616, LOC104802641, LOC104802900, LOC104802919, LOC104803094, LOC104803114, LOC104803137, LOC104803169, LOC104803530, LOC104803559, LOC104803638, LOC104803697, LOC104803736, LOC104803892, LOC104804001, LOC104804056,
LOC104804067, LOC104804080, LOC104804201, LOC104804413, LOC104804419, LOC104804422, LOC104804448, LOC104804525, LOC104804527, LOC104804621, LOC104804696, LOC104804705, LOC104804706, LOC104804763, LOC104804764, LOC104804769, LOC104804884, LOC104805009, LOC104805071, LOC104805143, LOC104805208, LOC104805365, LOC104805435, LOC104805436, LOC104805627,
LOC104805662, LOC104805688, LOC104805828, LOC104805911, LOC104805963, LOC104806002, LOC104806003, LOC104806117, LOC104806169, LOC104806198, LOC104806220, LOC104806285, LOC104806364, LOC104806395, LOC104806398, LOC104806460, LOC104806565, LOC104806606, LOC104806682, LOC104806709, LOC104806830, LOC104806973, LOC104807018, LOC104807131, LOC104807165,
LOC104807395, LOC104807402, LOC104807716, LOC104807816, LOC104807848, LOC104807878, LOC104807895, LOC104807897, LOC104807899, LOC104807928, LOC104808016, LOC104808017, LOC104808018, LOC104808028, LOC104808082, LOC104808152, LOC104808153, LOC104808323, LOC104808386, LOC104808396, LOC104808630, LOC104808716, LOC104808737, LOC104808788, LOC104808960,
LOC104809009, LOC104809042, LOC104809087, LOC104809258, LOC104809450, LOC104809483, LOC104809515, LOC104809516, LOC104809756, LOC104809804, LOC104809848, LOC104809901, LOC104809992, LOC104810077, LOC104810107, LOC104810117, LOC104810227, LOC104810335, LOC104810356, LOC104810418, LOC104810504, LOC104810552, LOC104810553, LOC104810697, LOC104810963,
LOC104811071, LOC104811143, LOC104811183, LOC104811223, LOC104811226, LOC104811272, LOC104811471, LOC104811619, LOC104811710, LOC104811746, LOC104811778, LOC104811881, LOC104811943, LOC104811990, LOC104812142, LOC104812195, LOC104812202, LOC104812282, LOC104812295, LOC104812572, LOC104812713, LOC104812722, LOC104812770, LOC104812799, LOC104813052,
LOC104813358, LOC104813398, LOC104813677, LOC104813698, LOC104813707, LOC104813822, LOC104813847, LOC104813907, LOC104813958, LOC104814194, LOC104814280, LOC104814304, LOC104814545, LOC104814550, LOC104814563, LOC104814569, LOC104814587, LOC104814623, LOC104814818, LOC104814879, LOC104815060, LOC104815064, LOC104815104, LOC104815149, LOC104815232,
LOC104815347, LOC104815348, LOC104815409, LOC104815426, LOC104815555, LOC104815605, LOC104815703, LOC104816151, LOC104816232, LOC104816324, LOC104816326, LOC104816592, LOC104816757, LOC104816773, LOC104816784, LOC104816831, LOC104816983, LOC104817006, LOC104817074, LOC104817156, LOC104817157, LOC104817161, LOC104817217, LOC104817276, LOC104817324,
LOC104817395, LOC104817485, LOC104817789, LOC104817946, LOC104818028, LOC104818056, LOC104818066, LOC104818081, LOC104818104, LOC104818129, LOC104818251, LOC104818292, LOC104818563, LOC104818622, LOC104818662, LOC104818766, LOC104818797, LOC104819008, LOC104819152, LOC104819166, LOC104819196, LOC104819225, LOC104819291, LOC104819304, LOC104819331,
LOC104819374, LOC104819375, LOC104819382, LOC104819387, LOC104819395, LOC104819461, LOC104819618, LOC104819814, LOC104819862, LOC104819896, LOC104819928, LOC104820071, LOC104820092, LOC104820170, LOC104820336, LOC104820448, LOC104820506, LOC104820507, LOC104820564, LOC104820701, LOC104820797, LOC104820941, LOC104821030, LOC104821053, LOC104821143,
LOC104821244, LOC104821344, LOC104821349, LOC104821350, LOC104821378, LOC104821381, LOC104821615, LOC104821630, LOC104821860, LOC104821983, LOC104822002, LOC104822220, LOC104822361, LOC104822434, LOC104822488, LOC104822538, LOC104822555, LOC104822572, LOC104822609, LOC104822625, LOC104822935, LOC104822964, LOC104823097, LOC104823271, LOC104823279,
LOC104823280, LOC104823330, LOC104823470, LOC104823500, LOC104823592, LOC104823603, LOC104823666, LOC104823681, LOC104823692, LOC104823868, LOC104823920, LOC104823933, LOC104824008, LOC104824042, LOC104824071, LOC104824163, LOC104824170, LOC104824353, LOC104824469, LOC104824574, LOC104824652, LOC104824697, LOC104824705, LOC104824707, LOC104824708,
LOC104824709, LOC104824780, LOC104824908, LOC104825032, LOC104825295, LOC104825307, LOC104825312, LOC104825457, LOC104825504, LOC104825566, LOC104825571, LOC104825634, LOC104825638, LOC104825670, LOC104825741, LOC104825761, LOC104825871, LOC104825933, LOC104826070, LOC104826205, LOC104826274, LOC104826307, LOC104826312, LOC104826351, LOC104826433,
LOC104826606, LOC104826682, LOC104826813, LOC104827000, LOC104827068, LOC104827217, LOC104827219, LOC104827376, LOC104827679, LOC104827705, LOC104827718, LOC104827728, TRNAA-AGC, TRNAC-GCA, TRNAG-CCC, TRNAG-UCC, TRNAN-GUU, TRNAP-CGG, TRNAP-UGG, TRNAR-CCU, TRNAT-AGU

Regulon: LOC104814726 targets
Product: probable WRKY transcription factor 29
